One subsystem of AGORA2 Clostridium sulfidigenes 113A c1, a genome-scale metabolic model of Clostridium sulfidigenes 113A c1, version 2.01: 124 reactions and 95 genes.

- 1,2-Diacyl-sn-glycerol (dioctadecanoyl, n-C18:0) [extracellular space] => 1,2-Diacyl-sn-glycerol (dioctadecanoyl, n-C18:0) [cytosol]. 1,2 diacylglycerol transport (extracellular to cytoplasm, n-C18:0), no gene assigned.
- 5-Aminopentanoate [extracellular space] + H+ [extracellular space] <=> 5-Aminopentanoate [cytosol] + H+ [cytosol]. 5-Aminopentanoate transport via proton symport, no gene assigned.
- Acetoacetate [extracellular space] + H+ [extracellular space] <=> Acetoacetate [cytosol] + H+ [cytosol]. Acetoacetate Transport via Proton Symport, encoded by IO99_RS07510.
- Acetaldehyde [extracellular space] <=> Acetaldehyde [cytosol]. Acetaldehyde Reversible Transport, no gene assigned.
- Acetate [extracellular space] <=> Acetate [cytosol]. acetate transporter, no gene assigned.
- Adenosylcobalamin [extracellular space] + ATP [cytosol] + H2O [cytosol] => Adenosylcobalamin [cytosol] + ADP [cytosol] + H+ [cytosol] + phosphate [cytosol]. Adenosylcobalamin transport via ABC system, encoded by (IO99_RS11280 or IO99_RS05375 or IO99_RS07530) and (IO99_RS07535 or IO99_RS05365 or IO99_RS11300) and (IO99_RS11295 or IO99_RS05370 or IO99_RS07540).
- L-alanyl-L-aspartate [extracellular space] + ATP [cytosol] + H2O [cytosol] => ADP [cytosol] + L-alanyl-L-aspartate [cytosol] + H+ [cytosol] + phosphate [cytosol]. L-alanyl-L-aspartate transport via ABC system, encoded by (IO99_RS07790 or IO99_RS10170 or IO99_RS12105 or IO99_RS09785) or (IO99_RS15220 or IO99_RS12115 or IO99_RS10180) or (IO99_RS12110 or IO99_RS09780 or IO99_RS10175 or IO99_RS07780) or (IO99_RS15210 or IO99_RS09790 or IO99_RS17655 or IO99_RS08265 or IO99_RS12125 or IO99_RS17650).
- L-alanyl-L-glutamine [extracellular space] + ATP [cytosol] + H2O [cytosol] => ADP [cytosol] + L-alanyl-L-glutamine [cytosol] + H+ [cytosol] + phosphate [cytosol]. L-alanyl-L-glutamine transport via ABC system, encoded by (IO99_RS07790 or IO99_RS10170 or IO99_RS12105 or IO99_RS09785) or (IO99_RS12115 or IO99_RS10180 or IO99_RS15220) or (IO99_RS10175 or IO99_RS07780 or IO99_RS09780 or IO99_RS12110) or (IO99_RS17650 or IO99_RS17655 or IO99_RS12125 or IO99_RS08265 or IO99_RS09790 or IO99_RS15210).
- L-alanyl-L-glutamate [extracellular space] + ATP [cytosol] + H2O [cytosol] => ADP [cytosol] + L-alanyl-L-glutamate [cytosol] + H+ [cytosol] + phosphate [cytosol]. L-alanyl-L-glutamate transport via ABC system, encoded by (IO99_RS12105 or IO99_RS10170 or IO99_RS09785 or IO99_RS07790) or (IO99_RS15220 or IO99_RS12115 or IO99_RS10180) or (IO99_RS12110 or IO99_RS09780 or IO99_RS07780 or IO99_RS10175) or (IO99_RS15210 or IO99_RS09790 or IO99_RS17650 or IO99_RS08265 or IO99_RS17655 or IO99_RS12125).
- L-alanylglycine [extracellular space] + ATP [cytosol] + H2O [cytosol] => ADP [cytosol] + L-alanylglycine [cytosol] + H+ [cytosol] + phosphate [cytosol]. L-alanylglycine transport via ABC system, encoded by (IO99_RS12105 or IO99_RS10170 or IO99_RS09785 or IO99_RS07790) or (IO99_RS15220 or IO99_RS12115 or IO99_RS10180) or (IO99_RS10175 or IO99_RS07780 or IO99_RS09780 or IO99_RS12110) or (IO99_RS08265 or IO99_RS17655 or IO99_RS12125 or IO99_RS17650 or IO99_RS09790 or IO99_RS15210).
- L-alanyl-L-histidine [extracellular space] + ATP [cytosol] + H2O [cytosol] => ADP [cytosol] + L-alanyl-L-histidine [cytosol] + H+ [cytosol] + phosphate [cytosol]. L-alanyl-L-histidine transport via ABC system, encoded by (IO99_RS09785 or IO99_RS12105 or IO99_RS10170 or IO99_RS07790) or (IO99_RS15220 or IO99_RS12115 or IO99_RS10180) or (IO99_RS09780 or IO99_RS12110 or IO99_RS07780 or IO99_RS10175) or (IO99_RS09790 or IO99_RS12125 or IO99_RS17655 or IO99_RS08265 or IO99_RS17650 or IO99_RS15210).
- L-alanyl-L-leucine [extracellular space] + ATP [cytosol] + H2O [cytosol] => ADP [cytosol] + L-alanyl-L-leucine [cytosol] + H+ [cytosol] + phosphate [cytosol]. L-alanyl-L-leucine transport via ABC system, encoded by (IO99_RS07790 or IO99_RS09785 or IO99_RS12105 or IO99_RS10170) or (IO99_RS12115 or IO99_RS10180 or IO99_RS15220) or (IO99_RS10175 or IO99_RS07780 or IO99_RS12110 or IO99_RS09780) or (IO99_RS09790 or IO99_RS12125 or IO99_RS17655 or IO99_RS08265 or IO99_RS17650 or IO99_RS15210).
- L-alanyl-L-threonine [extracellular space] + ATP [cytosol] + H2O [cytosol] => ADP [cytosol] + L-alanyl-L-threonine [cytosol] + H+ [cytosol] + phosphate [cytosol]. L-alanyl-L-threonine transport via ABC system, encoded by (IO99_RS10170 or IO99_RS12105 or IO99_RS09785 or IO99_RS07790) or (IO99_RS10180 or IO99_RS12115 or IO99_RS15220) or (IO99_RS12110 or IO99_RS09780 or IO99_RS07780 or IO99_RS10175) or (IO99_RS09790 or IO99_RS17655 or IO99_RS08265 or IO99_RS12125 or IO99_RS17650 or IO99_RS15210).
- L-alanine [extracellular space] + H+ [extracellular space] <=> L-alanine [cytosol] + H+ [cytosol]. L-Alanine Reversible Transport via Proton Symport, encoded by IO99_RS12065.
- L-arabinose [extracellular space] + ATP [cytosol] + H2O [cytosol] => ADP [cytosol] + L-arabinose [cytosol] + H+ [cytosol] + phosphate [cytosol]. L-arabinose transport via ABC system (EC 3.6.3.17), encoded by IO99_RS07255.
- L-arginine [extracellular space] + H+ [extracellular space] => L-arginine [cytosol] + H+ [cytosol]. L arginine transport in via proton symport, no gene assigned.
- L-arginine [extracellular space] + Ornithine [cytosol] <=> L-arginine [cytosol] + Ornithine [extracellular space]. Y+Lat2 Utilized Transport, encoded by IO99_RS06785.
- H+ [extracellular space] + Ornithine [extracellular space] <=> H+ [cytosol] + Ornithine [cytosol]. orntithine reversible transport in via proton symport, no gene assigned.
- Arsenobetaine [extracellular space] + H+ [extracellular space] <=> Arsenobetaine [cytosol] + H+ [cytosol]. arsenobetaine transport in via proton symport, encoded by IO99_RS05515.
- ATP [cytosol] + Biotin [extracellular space] + H2O [cytosol] => ADP [cytosol] + Biotin [cytosol] + H+ [cytosol] + phosphate [cytosol]. Biotin transport via ABC system, encoded by IO99_RS15120 or IO99_RS07665.
- Butyrate [extracellular space] + H+ [extracellular space] <=> Butyrate [cytosol] + H+ [cytosol]. Butyrate Transport via Proton Symport, Reversible, encoded by IO99_RS07510.
- Benzamide [extracellular space] + H+ [extracellular space] <=> Benzamide [cytosol] + H+ [cytosol]. Benzamide transport via proton symport, no gene assigned.
- benzoate [cytosol] => benzoate [extracellular space]. beta-glucuronidase reaction product export Benzoate, no gene assigned.
- 1,5-Diaminopentane [cytosol] + H+ [extracellular space] + L-lysine [extracellular space] <=> 1,5-Diaminopentane [extracellular space] + H+ [cytosol] + L-lysine [cytosol]. Lysine/Cadaverine antiporter, encoded by IO99_RS08380.
- calcium(2+) [extracellular space] + H+ [cytosol] => calcium(2+) [cytosol] + H+ [extracellular space]. Calcium transport via proton antiport, irreversible, no gene assigned.
- ATP [cytosol] + Cob(I)alamin [extracellular space] + H2O [cytosol] => ADP [cytosol] + Cob(I)alamin [cytosol] + H+ [cytosol] + phosphate [cytosol]. Cob(1)alamin transport via ABC system (EC 3.6.3.33), encoded by (IO99_RS07540 or IO99_RS11295 or IO99_RS05370) and (IO99_RS07535 or IO99_RS05365 or IO99_RS11300) and (IO99_RS07530 or IO99_RS05375 or IO99_RS11280) and unknown gene.
- ATP [cytosol] + Cob(II)alamin [extracellular space] + H2O [cytosol] => ADP [cytosol] + Cob(II)alamin [cytosol] + H+ [cytosol] + phosphate [cytosol]. Cob(II)alamin transport via ABC system, encoded by (IO99_RS11280 or IO99_RS05375 or IO99_RS07530) and (IO99_RS11295 or IO99_RS05370 or IO99_RS07540) and (IO99_RS11300 or IO99_RS07535 or IO99_RS05365).
- ATP [cytosol] + Cadmium [cytosol] + H2O [cytosol] => ADP [cytosol] + Cadmium [extracellular space] + H+ [cytosol] + phosphate [cytosol]. cadmium transport out via ABC system (EC 3.6.3.3, 3.6.3.46), encoded by IO99_RS17525 or IO99_RS06285 or IO99_RS08655.
- Cadmium [cytosol] + H+ [extracellular space] + potassium [extracellular space] <=> Cadmium [extracellular space] + H+ [cytosol] + potassium [cytosol]. cadmium transport out via antiport, reversible, encoded by IO99_RS07130.
- potassium [extracellular space] <=> potassium [cytosol]. potassium transport via uniport reversible (facilitated diffusion), no gene assigned.
- H+ [extracellular space] + potassium [cytosol] => H+ [cytosol] + potassium [extracellular space]. potassium proton antiporter irreversible, encoded by (IO99_RS13585 or IO99_RS14105) or IO99_RS14005 or (IO99_RS14000 or IO99_RS13590).
- H+ [extracellular space] + potassium [extracellular space] + Zinc [cytosol] <=> H+ [cytosol] + potassium [cytosol] + Zinc [extracellular space]. Zinc transport out via antiport, encoded by IO99_RS07130.
- ATP [cytosol] + H2O [cytosol] + Zinc [extracellular space] => ADP [cytosol] + H+ [cytosol] + phosphate [cytosol] + Zinc [cytosol]. zinc transport via ABC system (EC 3.6.3.5), encoded by IO99_RS16995 and IO99_RS16990 and IO99_RS16985.
- ATP [cytosol] + L-cysteinylglycine [extracellular space] + H2O [cytosol] => ADP [cytosol] + L-cysteinylglycine [cytosol] + H+ [cytosol] + phosphate [cytosol]. L-cysteinylglycine transport via ABC system, encoded by (IO99_RS09785 or IO99_RS12105 or IO99_RS10170 or IO99_RS07790) or (IO99_RS10180 or IO99_RS12115 or IO99_RS15220) or (IO99_RS09780 or IO99_RS12110 or IO99_RS10175 or IO99_RS07780) or (IO99_RS09790 or IO99_RS17655 or IO99_RS12125 or IO99_RS08265 or IO99_RS17650 or IO99_RS15210).
- Methanethiol [cytosol] <=> Methanethiol [extracellular space]. methanethiol diffusion, no gene assigned.
- CO2 [extracellular space] <=> CO2 [cytosol]. CO2 Transporter via Diffusion, no gene assigned.
- Co2+ [cytosol] <=> Co2+ [extracellular space]. cobalt transport in/out via permease (no H+), encoded by IO99_RS17030.
- chromate [cytosol] + H+ [extracellular space] <=> chromate [extracellular space] + H+ [cytosol]. chromate transport out via proton antiport, encoded by IO99_RS10345 or IO99_RS10350.
- L-cysteine [extracellular space] + H+ [extracellular space] <=> L-cysteine [cytosol] + H+ [cytosol]. L-cysteine reversible transport via proton symport, no gene assigned.
- D-alanine [extracellular space] + H+ [extracellular space] <=> D-alanine [cytosol] + H+ [cytosol]. D-Alanine Transport via Proton Symport, encoded by IO99_RS12065.
- meso-2,6-Diaminoheptanedioate [extracellular space] + ATP [cytosol] + H2O [cytosol] => meso-2,6-Diaminoheptanedioate [cytosol] + ADP [cytosol] + H+ [cytosol] + phosphate [cytosol]. M-diaminopimelic acid ABC transport, no gene assigned.
- ATP [cytosol] + 2-deoxy-D-ribose [extracellular space] + H2O [cytosol] => ADP [cytosol] + 2-deoxy-D-ribose [cytosol] + H+ [cytosol] + phosphate [cytosol]. Deoxyribose transport via ABC system, encoded by unknown genes and IO99_RS04095 and IO99_RS04090.
- Ethanolamine [extracellular space] + H+ [extracellular space] => Ethanolamine [cytosol] + H+ [cytosol]. Ethanolamine transport in via proton symport, encoded by IO99_RS03960.
- Ethanol [extracellular space] + H+ [extracellular space] <=> Ethanol [cytosol] + H+ [cytosol]. ethanol reversible transport via proton symport, no gene assigned.
- ATP [cytosol] + Fe2+ [extracellular space] + H2O [cytosol] => ADP [cytosol] + Fe2+ [cytosol] + H+ [cytosol] + phosphate [cytosol]. iron (II) transport via ABC system, encoded by IO99_RS06160 or IO99_RS09815 or IO99_RS10140.
- ATP [cytosol] + Fe3+ [extracellular space] + H2O [cytosol] => ADP [cytosol] + Fe3+ [cytosol] + H+ [cytosol] + phosphate [cytosol]. iron (III) transport via ABC system (EC 3.6.3.30), no gene assigned.
- Folate [extracellular space] + H+ [extracellular space] <=> Folate [cytosol] + H+ [cytosol]. Folate Transport via Proton Symport, no gene assigned.
- Formate [extracellular space] + H+ [extracellular space] <=> Formate [cytosol] + H+ [cytosol]. formate transport in via proton symport, encoded by IO99_RS02185 or IO99_RS05330.
- Fumarate [extracellular space] + H+ [extracellular space] => Fumarate [cytosol] + H+ [cytosol]. fumarate irreversible transport via symport, no gene assigned.
- ATP [cytosol] + D-glucose [extracellular space] + H2O [cytosol] => ADP [cytosol] + D-glucose [cytosol] + H+ [cytosol] + phosphate [cytosol]. D-glucose transport via ABC system (EC 3.6.3.17), encoded by IO99_RS07255.
- L-glutamate [extracellular space] + H+ [extracellular space] <=> L-glutamate [cytosol] + H+ [cytosol]. L-glutamate transport via proton symport, reversible, encoded by IO99_RS11235.
- ATP [cytosol] + Glycyl-L-asparagine [extracellular space] + H2O [cytosol] => ADP [cytosol] + Glycyl-L-asparagine [cytosol] + H+ [cytosol] + phosphate [cytosol]. Glycyl-L-asparagine transport via ABC system, encoded by (IO99_RS12105 or IO99_RS10170 or IO99_RS09785 or IO99_RS07790) or (IO99_RS15220 or IO99_RS12115 or IO99_RS10180) or (IO99_RS10175 or IO99_RS07780 or IO99_RS09780 or IO99_RS12110) or (IO99_RS12125 or IO99_RS17655 or IO99_RS08265 or IO99_RS17650 or IO99_RS09790 or IO99_RS15210).
- ATP [cytosol] + Glycyl-L-aspartate [extracellular space] + H2O [cytosol] => ADP [cytosol] + Glycyl-L-aspartate [cytosol] + H+ [cytosol] + phosphate [cytosol]. Glycyl-L-aspartate transport via ABC system, encoded by (IO99_RS07790 or IO99_RS09785 or IO99_RS10170 or IO99_RS12105) or (IO99_RS15220 or IO99_RS12115 or IO99_RS10180) or (IO99_RS07780 or IO99_RS10175 or IO99_RS12110 or IO99_RS09780) or (IO99_RS15210 or IO99_RS17650 or IO99_RS08265 or IO99_RS17655 or IO99_RS12125 or IO99_RS09790).
- ATP [cytosol] + glycine betaine [extracellular space] + H2O [cytosol] => ADP [cytosol] + glycine betaine [cytosol] + H+ [cytosol] + phosphate [cytosol]. Glycine betaine transport via ABC system, encoded by (IO99_RS04205 or IO99_RS02865) or IO99_RS02870.
- glycine betaine [extracellular space] + H+ [extracellular space] <=> glycine betaine [cytosol] + H+ [cytosol]. Glycine betaine transport via proton symport, reversible, encoded by IO99_RS05515.
- ATP [cytosol] + Gly-Cys [extracellular space] + H2O [cytosol] => ADP [cytosol] + Gly-Cys [cytosol] + H+ [cytosol] + phosphate [cytosol]. Gly-Cys ABC transporter, encoded by (IO99_RS07790 or IO99_RS12105 or IO99_RS10170 or IO99_RS09785) or (IO99_RS15220 or IO99_RS12115 or IO99_RS10180) or (IO99_RS12110 or IO99_RS09780 or IO99_RS10175 or IO99_RS07780) or (IO99_RS15210 or IO99_RS09790 or IO99_RS17650 or IO99_RS12125 or IO99_RS17655 or IO99_RS08265).
- ATP [cytosol] + Glycyl-L-glutamine [extracellular space] + H2O [cytosol] => ADP [cytosol] + Glycyl-L-glutamine [cytosol] + H+ [cytosol] + phosphate [cytosol]. Glycyl-L-glutamine transport via ABC system, encoded by (IO99_RS07790 or IO99_RS09785 or IO99_RS12105 or IO99_RS10170) or (IO99_RS15220 or IO99_RS10180 or IO99_RS12115) or (IO99_RS07780 or IO99_RS10175 or IO99_RS12110 or IO99_RS09780) or (IO99_RS15210 or IO99_RS17650 or IO99_RS17655 or IO99_RS12125 or IO99_RS08265 or IO99_RS09790).
- ATP [cytosol] + Glycyl-L-glutamate [extracellular space] + H2O [cytosol] => ADP [cytosol] + Glycyl-L-glutamate [cytosol] + H+ [cytosol] + phosphate [cytosol]. Glycyl-L-glutamate transport via ABC system, encoded by (IO99_RS07790 or IO99_RS09785 or IO99_RS12105 or IO99_RS10170) or (IO99_RS10180 or IO99_RS12115 or IO99_RS15220) or (IO99_RS07780 or IO99_RS10175 or IO99_RS09780 or IO99_RS12110) or (IO99_RS15210 or IO99_RS09790 or IO99_RS17650 or IO99_RS12125 or IO99_RS17655 or IO99_RS08265).
- Glycylleucine [extracellular space] + H+ [extracellular space] => Glycylleucine [cytosol] + H+ [cytosol]. Transport of Glycylleucine by the Apical Pept1 Amino Acid Transporters, encoded by (IO99_RS10170 or IO99_RS12105 or IO99_RS09785 or IO99_RS07790) or (IO99_RS10180 or IO99_RS12115 or IO99_RS15220) or (IO99_RS07780 or IO99_RS10175 or IO99_RS09780 or IO99_RS12110) or (IO99_RS15210 or IO99_RS17650 or IO99_RS17655 or IO99_RS12125 or IO99_RS08265 or IO99_RS09790).
- ATP [cytosol] + Glycyl-L-methionine [extracellular space] + H2O [cytosol] => ADP [cytosol] + Glycyl-L-methionine [cytosol] + H+ [cytosol] + phosphate [cytosol]. Glycyl-L-methionine transport via ABC system, encoded by (IO99_RS07790 or IO99_RS10170 or IO99_RS12105 or IO99_RS09785) or (IO99_RS15220 or IO99_RS10180 or IO99_RS12115) or (IO99_RS10175 or IO99_RS07780 or IO99_RS09780 or IO99_RS12110) or (IO99_RS15210 or IO99_RS09790 or IO99_RS08265 or IO99_RS17655 or IO99_RS12125 or IO99_RS17650).
- ATP [cytosol] + Glycylphenylalanine [extracellular space] + H2O [cytosol] => ADP [cytosol] + Glycylphenylalanine [cytosol] + H+ [cytosol] + phosphate [cytosol]. Glycyl-L-phenylalanine transport via ABC system, encoded by (IO99_RS09785 or IO99_RS12105 or IO99_RS10170 or IO99_RS07790) or (IO99_RS12115 or IO99_RS10180 or IO99_RS15220) or (IO99_RS07780 or IO99_RS10175 or IO99_RS12110 or IO99_RS09780) or (IO99_RS15210 or IO99_RS17655 or IO99_RS08265 or IO99_RS12125 or IO99_RS17650 or IO99_RS09790).
- ATP [cytosol] + Glycylproline [extracellular space] + H2O [cytosol] => ADP [cytosol] + Glycylproline [cytosol] + H+ [cytosol] + phosphate [cytosol]. Glycyl-L-proline transport via ABC system, encoded by (IO99_RS07790 or IO99_RS09785 or IO99_RS10170 or IO99_RS12105) or (IO99_RS15220 or IO99_RS10180 or IO99_RS12115) or (IO99_RS07780 or IO99_RS10175 or IO99_RS09780 or IO99_RS12110) or (IO99_RS15210 or IO99_RS17650 or IO99_RS17655 or IO99_RS08265 or IO99_RS12125 or IO99_RS09790).
- ATP [cytosol] + Glycyl-L-tyrosine [extracellular space] + H2O [cytosol] => ADP [cytosol] + Glycyl-L-tyrosine [cytosol] + H+ [cytosol] + phosphate [cytosol]. Glycyl-L-tyrosine transport via ABC system, encoded by (IO99_RS10170 or IO99_RS12105 or IO99_RS09785 or IO99_RS07790) or (IO99_RS15220 or IO99_RS10180 or IO99_RS12115) or (IO99_RS12110 or IO99_RS09780 or IO99_RS10175 or IO99_RS07780) or (IO99_RS17650 or IO99_RS17655 or IO99_RS12125 or IO99_RS08265 or IO99_RS09790 or IO99_RS15210).
- Glycine [extracellular space] + Sodium [extracellular space] <=> Glycine [cytosol] + Sodium [cytosol]. glycine reversible transport via sodium symport, encoded by IO99_RS11885.
- H2O [extracellular space] <=> H2O [cytosol]. H2O Transport via Diffusion, no gene assigned.
- Hydrogen sulfide [extracellular space] <=> Hydrogen sulfide [cytosol]. h2s transport (diffusion), no gene assigned.
- ATP [cytosol] + H2O [cytosol] + Protoheme [extracellular space] => ADP [cytosol] + H+ [cytosol] + Protoheme [cytosol] + phosphate [cytosol]. Heme transport via ABC system (EC 3.6.3.41), no gene assigned.
- ATP [cytosol] + H2O [cytosol] + Hg2+ [cytosol] => ADP [cytosol] + H+ [cytosol] + Hg2+ [extracellular space] + phosphate [cytosol]. Mercury (Hg+2) ABC transporter, encoded by IO99_RS17525 or IO99_RS06285 or IO99_RS08655.
- H+ [extracellular space] + L-histidine [extracellular space] <=> H+ [cytosol] + L-histidine [cytosol]. L-histidine reversible transport via proton symport, no gene assigned.
- Hypoxanthine [extracellular space] <=> Hypoxanthine [cytosol]. Hypoxanthine Transport, encoded by IO99_RS11775 or IO99_RS09265.
- H+ [extracellular space] + L-isoleucine [extracellular space] <=> H+ [cytosol] + L-isoleucine [cytosol]. L-isoleucine reversible transport via proton symport, encoded by IO99_RS06955 or IO99_RS10555.
- Inosine [extracellular space] <=> Inosine [cytosol]. Transport of Inosine (Diffusion), no gene assigned.
- H+ [extracellular space] + L-leucine [extracellular space] <=> H+ [cytosol] + L-leucine [cytosol]. L-leucine reversible transport via proton symport, encoded by IO99_RS10555 or IO99_RS06955.
- Valeric Acid [extracellular space] + H+ [extracellular space] <=> Valeric Acid [cytosol] + H+ [cytosol]. Valerate Transport via Proton Symport, Reversible, no gene assigned.
- ATP [cytosol] + H2O [cytosol] + Maltose [extracellular space] => ADP [cytosol] + H+ [cytosol] + Maltose [cytosol] + phosphate [cytosol]. maltose transport via ABC system (EC 3.6.3.19), encoded by IO99_RS07255.
- ATP [cytosol] + H2O [cytosol] + L-methionyl-L-alanine [extracellular space] => ADP [cytosol] + H+ [cytosol] + L-methionyl-L-alanine [cytosol] + phosphate [cytosol]. L-methionyl-L-alanine transport via ABC system, encoded by (IO99_RS07790 or IO99_RS12105 or IO99_RS10170 or IO99_RS09785) or (IO99_RS15220 or IO99_RS10180 or IO99_RS12115) or (IO99_RS09780 or IO99_RS12110 or IO99_RS10175 or IO99_RS07780) or (IO99_RS09790 or IO99_RS17655 or IO99_RS08265 or IO99_RS12125 or IO99_RS17650 or IO99_RS15210).
- ATP [cytosol] + H2O [cytosol] + D-Methionine [extracellular space] => ADP [cytosol] + H+ [cytosol] + D-Methionine [cytosol] + phosphate [cytosol]. D-methionine transport via ABC system, encoded by unknown gene and IO99_RS01550 and IO99_RS01555.
- ATP [cytosol] + H2O [cytosol] + L-Methionine Sulfoxide [extracellular space] => ADP [cytosol] + H+ [cytosol] + L-Methionine Sulfoxide [cytosol] + phosphate [cytosol]. L-methionine S-oxide transport via ABC system, encoded by IO99_RS01550 and unknown gene and IO99_RS01555.
- ATP [cytosol] + H2O [cytosol] + L-methionine-R-sulfoxide [extracellular space] => ADP [cytosol] + H+ [cytosol] + L-methionine-R-sulfoxide [cytosol] + phosphate [cytosol]. L-methionine R-oxide transport via ABC system, encoded by IO99_RS01555 and unknown gene and IO99_RS01550.
- ATP [cytosol] + H2O [cytosol] + L-methionine [extracellular space] => ADP [cytosol] + H+ [cytosol] + L-methionine [cytosol] + phosphate [cytosol]. L-methionine transport via ABC system, encoded by unknown gene and IO99_RS01550 and IO99_RS01555.
- H+ [extracellular space] + L-methionine [extracellular space] <=> H+ [cytosol] + L-methionine [cytosol]. L-methionine reversible transport via proton symport, no gene assigned.
- Menaquinone 7 [extracellular space] => Menaquinone 7 [cytosol]. Menaquinone secretion (menaquinone 7), no gene assigned.
- H+ [extracellular space] + Mn2+ [extracellular space] => H+ [cytosol] + Mn2+ [cytosol]. manganese transport in via proton symport, no gene assigned.
- H+ [extracellular space] + Sodium [cytosol] <=> H+ [cytosol] + Sodium [extracellular space]. Sodium Proton Antiporter (H:Na Is 1:1), encoded by unknown gene and (IO99_RS16180 or IO99_RS11850 or IO99_RS11860 or IO99_RS08045 or IO99_RS11855 or IO99_RS10500).
- Ammonium [extracellular space] <=> Ammonium [cytosol]. Transport of Ammonium ion (EC 3.2.1.18), no gene assigned.
- O2 [extracellular space] => O2 [cytosol]. O2 transport in via diffusion, no gene assigned.
- ATP [cytosol] + H2O [cytosol] + Lead [cytosol] => ADP [cytosol] + H+ [cytosol] + Lead [extracellular space] + phosphate [cytosol]. Lead (Pb+2) ABC transporter, encoded by IO99_RS17525 or IO99_RS08655 or IO99_RS06285.
- H+ [extracellular space] + L-phenylalanine [extracellular space] <=> H+ [cytosol] + L-phenylalanine [cytosol]. L-phenylalanine reversible transport via proton symport, no gene assigned.
- H+ [extracellular space] + keto-phenylpyruvate [extracellular space] <=> H+ [cytosol] + keto-phenylpyruvate [cytosol]. Phenylpyruvate transport in via proton symport reversible, no gene assigned.
- ATP [cytosol] + H2O [cytosol] + phosphate [extracellular space] => ADP [cytosol] + H+ [cytosol] + 2 phosphate [cytosol]. phosphate transport via ABC system (EC 3.6.3.27), encoded by IO99_RS09220 and IO99_RS09215 and IO99_RS09210 and IO99_RS09225.
- 3 Sodium [extracellular space] + phosphate [extracellular space] => 3 Sodium [cytosol] + phosphate [cytosol]. PIt7ir, encoded by IO99_RS11005 or IO99_RS15545 or IO99_RS15540.
- Sodium [extracellular space] + (R)-Pantothenate [extracellular space] => Sodium [cytosol] + (R)-Pantothenate [cytosol]. Pantothenate sodium symporter, encoded by IO99_RS12250.
- H+ [cytosol] + Propionate [cytosol] <=> H+ [extracellular space] + Propionate [extracellular space]. Propionate transport via proton symport reversible, no gene assigned.
- ATP [cytosol] + H2O [cytosol] + L-proline [extracellular space] => ADP [cytosol] + H+ [cytosol] + phosphate [cytosol] + L-proline [cytosol]. L-proline transport via ABC system, encoded by (IO99_RS04205 or IO99_RS02865) or IO99_RS02870.
- ATP [cytosol] + H2O [cytosol] + Putrescine [extracellular space] => ADP [cytosol] + H+ [cytosol] + phosphate [cytosol] + Putrescine [cytosol]. Putrescine-ABC transport (EC 3.6.3.31), encoded by unknown gene and IO99_RS03155 and (IO99_RS16970 or IO99_RS03150) and unknown genes and IO99_RS03160 and (IO99_RS05380 or IO99_RS03165).
- H+ [extracellular space] + Putrescine [extracellular space] <=> H+ [cytosol] + Putrescine [cytosol]. putrescine transport in via proton symport, no gene assigned.
- H+ [extracellular space] + Pyruvate [extracellular space] <=> H+ [cytosol] + Pyruvate [cytosol]. Transport of Pyruvate Reversible via Proton Symport, no gene assigned.
- H+ [extracellular space] + Riboflavin [extracellular space] <=> H+ [cytosol] + Riboflavin [cytosol]. riboflavin transport in via proton symport reversible, encoded by IO99_RS02395.
- H+ [extracellular space] + L-serine [extracellular space] <=> H+ [cytosol] + L-serine [cytosol]. L-serine reversible transport via proton symport, no gene assigned.
- ATP [cytosol] + H2O [cytosol] + Siroheme [extracellular space] => ADP [cytosol] + H+ [cytosol] + phosphate [cytosol] + Siroheme [cytosol]. Siroheme transport via ABC system, no gene assigned.
- H+ [extracellular space] + sulfate [extracellular space] <=> H+ [cytosol] + sulfate [cytosol]. sulfate transport in via proton symport, encoded by IO99_RS03270.
- ATP [cytosol] + H2O [cytosol] + Spermidine [extracellular space] => ADP [cytosol] + H+ [cytosol] + phosphate [cytosol] + Spermidine [cytosol]. spermidine transport via ABC system (EC 3.6.3.31), encoded by IO99_RS03160 and unknown genes and (IO99_RS03165 or IO99_RS05380) and IO99_RS03155 and (IO99_RS03150 or IO99_RS16970) and unknown gene.
- H+ [extracellular space] + Succinate [extracellular space] <=> H+ [cytosol] + Succinate [cytosol]. succinate transport via proton symport, no gene assigned.
- H+ [extracellular space] + Thymidine [extracellular space] <=> H+ [cytosol] + Thymidine [cytosol]. Thymidine Transport in via Proton Symport Reversible, no gene assigned.
- H+ [cytosol] + Thiamin [extracellular space] <=> H+ [extracellular space] + Thiamin [cytosol]. Thiamine Transport in via Proton Antiport, no gene assigned.
- H+ [extracellular space] + L-threonine [extracellular space] <=> H+ [cytosol] + L-threonine [cytosol]. L-threonine reversible transport via proton symport, no gene assigned.
- H+ [extracellular space] + L-tryptophan [extracellular space] <=> H+ [cytosol] + L-tryptophan [cytosol]. L-tryptophan reversible transport via proton symport, no gene assigned.
- ATP [cytosol] + H2O [cytosol] + thiosulfate(2-) [extracellular space] => ADP [cytosol] + H+ [cytosol] + phosphate [cytosol] + thiosulfate(2-) [cytosol]. thiosulfate transport via ABC system (EC 3.6.3.25), no gene assigned.
- H+ [extracellular space] + thiosulfate(2-) [extracellular space] <=> H+ [cytosol] + thiosulfate(2-) [cytosol]. Thiosulfate transport in via proton symport, no gene assigned.
- H+ [extracellular space] + L-tyrosine [extracellular space] <=> H+ [cytosol] + L-tyrosine [cytosol]. L-tyrosine reversible transport via proton symport, no gene assigned.
- H+ [extracellular space] + uracil [extracellular space] => H+ [cytosol] + uracil [cytosol]. uracil transport in via proton symport, encoded by IO99_RS10080.
- H+ [extracellular space] + L-valine [extracellular space] <=> H+ [cytosol] + L-valine [cytosol]. L-valine reversible transport via proton symport, encoded by IO99_RS10555 or IO99_RS06955.
- H+ [extracellular space] + Xanthine [extracellular space] => H+ [cytosol] + Xanthine [cytosol]. xanthine transport in via proton symport, encoded by IO99_RS11720.
- L-glutamate [extracellular space] + Sodium [extracellular space] => L-glutamate [cytosol] + Sodium [cytosol]. Major Facilitator (Mfs) Tcdb:2.A.18.6.3, encoded by IO99_RS11235 or IO99_RS10295 or IO99_RS12415.
- Chloride [extracellular space] <=> Chloride [cytosol]. Major Facilitator(MFS) TCDB:2.A.1.14.6, no gene assigned.
- ATP [cytosol] + Cu2+ [extracellular space] + H2O [cytosol] => ADP [cytosol] + Cu2+ [cytosol] + H+ [cytosol] + phosphate [cytosol]. Copper transport via ABC system (EC 3.6.3.4), encoded by IO99_RS06285 or IO99_RS08655 or IO99_RS17525.
- ATP [cytosol] + Cu2+ [cytosol] + H2O [cytosol] => ADP [cytosol] + Cu2+ [extracellular space] + H+ [cytosol] + phosphate [cytosol]. Copper export via ATPase (EC 3.6.3, 3.6.3.4), encoded by IO99_RS17525 or IO99_RS08655 or IO99_RS06285.
- 2 H+ [extracellular space] + L-lactate [cytosol] + L-malate [extracellular space] + Sodium [cytosol] <=> 2 H+ [cytosol] + L-lactate [extracellular space] + L-malate [cytosol] + Sodium [extracellular space]. malate-H+/na1[c]-lactate antiporter, encoded by IO99_RS02470.
- H+ [cytosol] + D-lactate [extracellular space] + L-malate [cytosol] + Sodium [extracellular space] <=> H+ [extracellular space] + D-lactate [cytosol] + L-malate [extracellular space] + Sodium [cytosol]. Na+ lactate / malate H+ antiporter, encoded by IO99_RS02470.
- L-malate [extracellular space] + Sodium [extracellular space] <=> L-malate [cytosol] + Sodium [cytosol]. na1[c]/malate symporter, encoded by IO99_RS02470.
- ATP [cytosol] + H2O [cytosol] + magnesium [extracellular space] => ADP [cytosol] + H+ [cytosol] + magnesium [cytosol] + phosphate [cytosol]. magnesium transport via ABC system (EC 3.6.3.2), no gene assigned.
- magnesium [cytosol] <=> magnesium [extracellular space]. magnesium transport in/out via permease (no H+), encoded by IO99_RS17030.
- ATP [cytosol] + H2O [cytosol] + D-ribose [cytosol] => ADP [cytosol] + H+ [cytosol] + phosphate [cytosol] + D-ribose [extracellular space]. D-ribose transport out via ABC system, encoded by unknown genes and IO99_RS04095 and IO99_RS04090.
- ATP [cytosol] + H2O [cytosol] + D-ribose [extracellular space] => ADP [cytosol] + H+ [cytosol] + phosphate [cytosol] + D-ribose [cytosol]. D-ribose transport via ABC system (EC 3.6.3.17), encoded by IO99_RS04095 and unknown genes and IO99_RS04090.

Subsystem: Transport, extracellular